Glyoxylate and dicarboxylate metabolism in Muribaculaceae bacterium sp5 (metagenomic species pangenome msp_0476)
Subsystem of Gut microbiome atlas model msp_0476, a genome-scale metabolic model of Muribaculaceae bacterium sp5 (metagenomic species pangenome msp_0476). It holds 7 reactions.
The model file names no subsystems; reactions are grouped by the subsystem or pathway that their identifiers have in BiGG, VMH, KEGG or MetaCyc, so a group may be only a fragment of its pathway.

1. glycine synthase, EC 2.1.2.10
   NAD + Glycine + Tetrahydrofolate ⇌ NADH + CO2 + NH3 + 5-10-Methylenetetrahydrofolate  (cytosol)

2. glycolaldehyde:NAD+ oxidoreductase, EC 1.2.1.21
   H2O + NAD + Glycolaldehyde → NADH + 2 H+ + Glycolate  (cytosol)

3. (S)-2-Hydroxy-acid:oxygen 2-oxidoreductase, EC 1.1.3.15
   O2 + Glycolate → H2O2 + Glyoxalate  (cytosol)

4. Glycolate:NAD+ oxidoreductase, EC 1.1.1.26, 1.1.1.29
   NADH + Glyoxalate + H+ → NAD + Glycolate  (cytosol)

5. 2-Phosphoglycolate phosphohydrolase, EC 3.1.3.18
   H2O + 2-Phosphoglycolate → Phosphate + H+ + Glycolate  (cytosol)

6. Oxalyl-CoA carboxy-lyase, EC 4.1.1.8
   H+ + Oxalyl-CoA → CO2 + Formyl-CoA  (cytosol)

7. L-Glutamate:ferredoxin oxidoreductase (transaminating), EC 1.4.7.1
   2-Oxoglutarate + L-Glutamine + 2 H+ + 2 Reducedferredoxin → 2 L-Glutamate + 2 Oxidizedferredoxin  (cytosol)